A KEGG organism pathway
Organism: Candidatus Ornithobacterium hominis (Prokaryotes > Bacteria > Bacteroidota > Ornithobacterium)
Projected from a reference pathway through KEGG orthologs, so not all of it need apply to this organism.
Only part of this genome's gene assignments is listed here.

Reactions
- L-Alanine <=> D-Alanine (R00401, EC 5.1.1.1). Catalysed by alanine racemase: alr (MSHRCOH1_01270).
- N-Acetyl-D-glutamate <=> N-Acetyl-L-glutamate (R13097, EC 5.1.1.25). Catalysed by L-Ala-D/L-Glu epimerase / N-acetyl-D-glutamate racemase: MSHRCOH1_01055.
- L-Glutamate <=> D-Glutamate (R00260, EC 5.1.1.3). Catalysed by glutamate racemase: murI (MSHRCOH1_01120).
- LL-2,6-Diaminoheptanedioate <=> meso-2,6-Diaminoheptanedioate (R02735, EC 5.1.1.7). Catalysed by diaminopimelate epimerase: dapF (MSHRCOH1_07735).

This pathway is D-Amino acid metabolism - Candidatus Ornithobacterium hominis.
KEGG pathway ohm00470
Class: Metabolism > Metabolism of other amino acids
